Organism: Roseovarius spongiae. Proteins placed by automatic annotation (unreviewed entries).

Other members. Genes: treZ (D6850_16855, A0A3A8B1V2)

Pathway: trehalose biosynthesis (glycan biosynthesis) in Roseovarius spongiae.
